Tyrosine metabolism in Legionella anisa FDAARGOS 200
Subsystem of EMBL GEMs Legionella anisa FDAARGOS 200, a genome-scale metabolic model of Legionella anisa FDAARGOS 200. It holds 4 reactions and 3 genes.
The model file names no subsystems; reactions are grouped by the subsystem or pathway that their identifiers have in BiGG, VMH, KEGG or MetaCyc, so a group may be only a fragment of its pathway.

1. 4 Hydroxyphenylpyruvateoxygen oxidoreductase, EC 1.13.11.27
   3-(4-Hydroxyphenyl)pyruvate + O2 -> CO2 + Homogentisate  (cytosol)
   Genes: hppD [WP_019234784_1]

2. Homogentisateoxygen 1 2 oxidoreductase  decyclizing, EC 1.13.11.5
   O2 + Homogentisate -> H+ + 4 Maleylacetoacetate  (cytosol)
   Genes: hmgA [WP_019233180_1]

3. Maleylacetoacetate isomerase, EC 5.2.1.2
   4 Maleylacetoacetate -> 4 Fumarylacetoacetate  (cytosol)
   Genes: maiA [WP_019234782_1]

4. Fumarylacetoacetase, EC 3.7.1.2
   H2O + 4 Fumarylacetoacetate -> Acetoacetate + Fumarate + H+  (cytosol)